One subsystem of 196024.108 (emmamglass/ProbioticsAndWomensHealth), a genome-scale metabolic model of Aeromonas dhakensis: 3 reactions and 2 genes.
The model file names no subsystems; reactions are grouped by the subsystem or pathway that their identifiers have in BiGG, VMH, KEGG or MetaCyc, so a group may be only a fragment of its pathway.
The model names genes by KEGG entries, such as ahd:AI20_07805. These are probably homologs, not this organism's own genes.

1. rxn07689, EC 2.3.1.16
   (+)-7-Isojasmonic acid CoA + Acetyl-CoA <-> 3-Oxo-OPC4-CoA + CoA  (cytosol)
   Genes: ahd:AI20_07805 or adh:CK627_04440

2. rxn07681, EC 2.3.1.16
   OPC6-CoA + Acetyl-CoA <-> 3-Oxo-OPC8-CoA + CoA  (cytosol)
   Genes: ahd:AI20_07805 or adh:CK627_04440

3. rxn07685, EC 2.3.1.16
   OPC4-CoA + Acetyl-CoA <-> 3-Oxo-OPC6-CoA + CoA  (cytosol)
   Genes: ahd:AI20_07805 or adh:CK627_04440

Subsystem: alpha-Linolenic acid metabolism